A KEGG organism pathway
Organism: Segatella oris (Prokaryotes > Bacteria > Bacteroidota > Segatella)
The steps and any description are KEGG's general ones. This genome's genes are matched to them by orthology.

## Genes
* NCTC13071_01801: Long-chain-fatty-acid--CoA ligase FadD15 [K01897; EC 6.2.1.3]
* NCTC13071_01802: Long-chain-fatty-acid--CoA ligase FadD15 [K01897; EC 6.2.1.3]
* NCTC13071_02566: Long-chain-fatty-acid--CoA ligase FadD15 [K01897; EC 6.2.1.3]
* nudC (NCTC13071_01717): NADH pyrophosphatase [K03426; EC 3.6.1.22]
* sodB (NCTC13071_00499): Superoxide dismutase [Mn/Fe] [K04564; EC 1.15.1.1]

The pathway described above: Peroxisome - Segatella oris
KEGG pathway poc04146
Class: Cellular Processes > Transport and catabolism
